Protein biosynthesis > ribosome biogenesis > small ribosomal subunit (SSU) > SSU proteome > component eS1
Beta vulgaris subsp. vulgaris, MapMan bin assignment (MapMan store resource 534)

Identifier: 17.1.3.1.1
Parent bin: Protein biosynthesis > ribosome biogenesis > small ribosomal subunit (SSU) > SSU proteome

Genes assigned to this bin (1):
- bv4_083700_ycew
